Gut microbiome atlas model msp_0462: Glutathione metabolism
Organism: unclassified Ruminococcaceae (metagenomic species pangenome msp_0462)
6 reactions.
The model file names no subsystems; reactions are grouped by the subsystem or pathway that their identifiers have in BiGG, VMH, KEGG or MetaCyc, so a group may be only a fragment of its pathway.

reaction | equation | compartment | EC | gene rule | PMID
rxn00205: Glutathione:hydrogen-peroxide oxidoreductase | H2O2 + 2 GSH → 2 H2O + Oxidized glutathione | cytosol | 1.11.1.9 | - | -
rxn00350: glutathione hydralase (periplasmic) | H2O + GSH ⇌ L-Glutamate + Cys-Gly | cytosol | 2.3.2.2, 3.4.11.4 | - | -
rxn00650: membrane alanyl aminopeptidase | H2O + Cys-Gly ⇌ Glycine + L-Cysteine | cytosol | 3.4.11.2, 3.4.11.1, 3.4.11.23, 3.4.13.3 | - | -
rxn01981: (5-L-Glutamyl)-L-amino-acid 5-glutamyltransferase (cyclizing) | gamma-Glutamylcysteine → L-Cysteine + 5-Oxoproline | cytosol | 2.3.2.4 | - | -
rxn06472: (5-L-Glutamyl)-L-amino-acid 5-glutamyltransferase (cyclizing) | (5-L-Glutamyl)-L-amino acid → 5-Oxoproline + L-Amino acid | cytosol | 2.3.2.4 | - | -
rxn12049: S-adenosylmethioninamine:cadaverine 3-aminopropyltransferase | S-Adenosylmethioninamine + Cadaverine → H+ + 5-Methylthioadenosine + Aminopropylcadaverine | cytosol | 2.5.1.16 | - | -